Photosynthesis - Okeanomitos corallinicola
KEGG pathway ocf00195
Organism: Okeanomitos corallinicola (Prokaryotes > Bacteria > Cyanobacteriota > Okeanomitos)
The steps and any description are KEGG's general ones. This genome's genes are matched to them by orthology.
Only part of this genome's gene assignments is listed here.
Class: Metabolism > Energy metabolism

Reactions:
Plastoquinone + H2O => Plastoquinol + Oxygen. 2 H2O + 2 Plastoquinone + 4 hn <=> Oxygen + 2 Plastoquinol (R09503, EC 1.10.3.9). Catalysed by photosystem II P680 reaction center D2 protein: psbD (WJM97_12570), psbD (WJM97_12620).
Reduced plastocyanin + Oxidized ferredoxin => Oxidized plastocyanin + Reduced ferredoxin. Reduced plastocyanin + Oxidized ferredoxin + hn <=> Oxidized plastocyanin + Reduced ferredoxin (R09542, EC 1.97.1.12). Catalysed by photosystem I P700 chlorophyll a apoprotein A1: psaA (WJM97_20770); photosystem I P700 chlorophyll a apoprotein A2: psaB (WJM97_20765); photosystem I iron-sulfur center: psaC (WJM97_18630).

Other genes on the map:
atpB (WJM97_21525): F-type H+-transporting ATPase subunit a [K02108]
atpE (WJM97_21530): F-type H+-transporting ATPase subunit c [K02110]
atpA (WJM97_21550): F-type H+/Na+-transporting ATPase subunit alpha [K02111; EC 7.1.2.2, 7.2.2.1]
atpD (WJM97_01070): F-type H+/Na+-transporting ATPase subunit beta [K02112; EC 7.1.2.2, 7.2.2.1]
atpH (WJM97_21545): F-type H+-transporting ATPase subunit delta [K02113]
atpC (WJM97_01075): F-type H+-transporting ATPase subunit epsilon [K02114]
petA (WJM97_04580): apocytochrome f [K02634]
petD (WJM97_16985): cytochrome b6-f complex subunit 4 [K02637]
petE (WJM97_12155): plastocyanin [K02638]
petG (WJM97_08405): cytochrome b6-f complex subunit 5 [K02640]
petL (WJM97_15375): cytochrome b6-f complex subunit 6 [K02642]
psaI (WJM97_06190): photosystem I subunit VIII [K02696]
psaJ (WJM97_15985): photosystem I subunit IX [K02697]
psaK (WJM97_02195): photosystem I subunit X [K02698]
psaK (WJM97_05830): photosystem I subunit X [K02698]
psaX (WJM97_06040): photosystem I 4.8kDa protein [K02702]
psbB (WJM97_14245): photosystem II CP47 chlorophyll apoprotein [K02704]
psbC (WJM97_12615): photosystem II CP43 chlorophyll apoprotein [K02705]
psbE (WJM97_20985): photosystem II cytochrome b559 subunit alpha [K02707]
psbF (WJM97_20980): photosystem II cytochrome b559 subunit beta [K02708]
psbH (WJM97_00435): photosystem II PsbH protein [K02709]
psbP (WJM97_11940): photosystem II oxygen-evolving enhancer protein 2 [K02717]
psbU (WJM97_14770): photosystem II PsbU protein [K02719]
psbV (WJM97_12160): photosystem II cytochrome c550 [K02720]
psbZ (WJM97_21085): photosystem II PsbZ protein [K02724]
petN (WJM97_12845): cytochrome b6-f complex subunit 8 [K03689]
psb27 (WJM97_12785): photosystem II Psb27 protein [K08902]
psb28 (WJM97_13970): photosystem II 13kDa protein [K08903]

Modules complete in this genome:
F-type ATPase, prokaryotes and chloroplasts (M00157)
Photosystem II (M00161)
